Arginine biosynthesis in Thermodesulfovibrio yellowstonii DSM 11347

Genome GCF_000020985.1 (Other_Bacteria); 10 of 12 orthologous groups present.

- ArgA, N-acetylglutamate synthase (COG1246; EC 2.3.1.1): THEYE_RS05180 (WP_012546022.1, 152 aa)
  L-glutamate + acetyl-CoA = N-acetyl-L-glutamate + CoA + H(+)
- ArgJ, Glutamate N-acetyltransferase (ornithine transacetylase) (COG1364; EC 2.3.1.1;EC 2.3.1.35): THEYE_RS07525 (WP_012546755.1, 392 aa)
  L-glutamate + acetyl-CoA = N-acetyl-L-glutamate + CoA + H(+); N(2)-acetyl-L-ornithine + L-glutamate = N-acetyl-L-glutamate + L-ornithine
- ArgB, N-acetylglutamate kinase (COG0548; EC 2.7.2.8): THEYE_RS07925 (WP_012544977.1, 291 aa)
  N-acetyl-L-glutamate + ATP = N-acetyl-L-glutamyl 5-phosphate + ADP
- ArgC, N-acetyl-gamma-glutamylphosphate reductase (COG0002; EC 1.2.1.38): THEYE_RS07805 (WP_012546077.1, 346 aa)
  N-acetyl-L-glutamate 5-semialdehyde + phosphate + NADP(+) = N-acetyl-L-glutamyl 5-phosphate + NADPH + H(+)
- ArgD, Acetylornithine aminotransferase (COG4992; EC 2.6.1.11;EC 2.6.1.17): THEYE_RS03335 (WP_012546465.1, 401 aa)
  N(2)-acetyl-L-ornithine + 2-oxoglutarate = N-acetyl-L-glutamate 5-semialdehyde + L-glutamate; N-succinyl-(2S,6S)-2,6-diaminopimelate + 2-oxoglutarate = (S)-2-succinylamino-6-oxoheptanedioate + L-glutamate
- CarA, Carbamoylphosphate synthase small subunit (COG0505; EC 6.3.5.5): THEYE_RS06120 (WP_012545700.1, 363 aa)
  hydrogencarbonate + L-glutamine + 2 ATP + H2O = carbamoyl phosphate + L-glutamate + 2 ADP + phosphate + 2 H(+)
- CarB, Carbamoylphosphate synthase large subunit (COG0458; EC 6.3.5.5): THEYE_RS06130 (WP_012546879.1, 1105 aa)
  hydrogencarbonate + L-glutamine + 2 ATP + H2O = carbamoyl phosphate + L-glutamate + 2 ADP + phosphate + 2 H(+)
- ArgF, Ornithine carbamoyltransferase (COG0078; EC 2.1.3.3): THEYE_RS03330 (WP_012545574.1, 299 aa)
  carbamoyl phosphate + L-ornithine = L-citrulline + phosphate + H(+)
- ArgG, Argininosuccinate synthase (COG0137; EC 6.3.4.5): THEYE_RS05280 (WP_012545761.1, 395 aa)
  L-citrulline + L-aspartate + ATP = 2-(N(omega)-L-arginino)succinate + AMP + diphosphate + H(+)
- ArgH, Argininosuccinate lyase (COG0165; EC 4.3.2.1): THEYE_RS02750 (WP_012546455.1, 458 aa)
  2-(N(omega)-L-arginino)succinate = fumarate + L-arginine
Not found in this genome: ArgD (COG0160), ArgE (COG0624)
